Vitamins and Cofactor Biosynthesis in Caldalkalibacillus thermarum TA2 A1
Subsystem of EMBL GEMs Caldalkalibacillus thermarum TA2 A1, a genome-scale metabolic model of Caldalkalibacillus thermarum TA2 A1. It holds 4 reactions and 2 genes.
The model file names no subsystems; reactions are grouped by the subsystem or pathway that their identifiers have in BiGG, VMH, KEGG or MetaCyc, so a group may be only a fragment of its pathway.

1. Hydroxymethylpyrimidine kinase (CTP)
   4-Amino-5-hydroxymethyl-2-methylpyrimidine + CTP → 4-Amino-2-methyl-5-phosphomethylpyrimidine + CDP + H+  (cytosol)
   Genes: WP_042686125.1

2. Hydroxymethylpyrimidine kinase (UTP)
   4-Amino-5-hydroxymethyl-2-methylpyrimidine + UTP → 4-Amino-2-methyl-5-phosphomethylpyrimidine + H+ + UDP  (cytosol)
   Genes: WP_042686125.1

3. Hydroxymethylpyrimidine kinase (GTP)
   4-Amino-5-hydroxymethyl-2-methylpyrimidine + GTP → 4-Amino-2-methyl-5-phosphomethylpyrimidine + GDP + H+  (cytosol)
   Genes: WP_042686125.1

4. Phosphopantothenate-cysteine ligase, EC 6.3.2.5
   D-4'-Phosphopantothenate + CTP + L-Cysteine → N-((R)-4-Phosphopantothenoyl)-L-cysteine + CDP + H+ + Phosphate  (cytosol)
   Genes: WP_007505063.1